EMBL GEMs Yangia pacifica DSM 26894, a genome-scale metabolic model of Yangia pacifica DSM 26894: subsystems with one or two reactions
The model file names no subsystems; reactions are grouped by the subsystem or pathway that their identifiers have in BiGG, VMH, KEGG or MetaCyc, so a group may be only a fragment of its pathway.

1. 3-oxoadipyl-CoA thiolase, EC 2.3.1.174
   CoA + 3-Oxoadipyl-CoA -> Acetyl-CoA + Succinyl-CoA  (cytosol)
   Genes: WP_092423612.1 or WP_092426691.1 or WP_092428287.1
Subsystem: Benzoate degradation

1. 4-Aminobutyraldehyde:NAD+ oxidoreductase, EC 1.2.1.3
   4-Aminobutanal + H2O + NADP+ -> 4-Aminobutanoate + 2 H+ + NADPH  (cytosol)
   Genes: WP_092425066.1
Subsystem: Urea cycle and metabolism of amino groups

1. Acetyl-CoA synthase (propionate), EC 6.2.1.17
   ATP + CoA + Propionate (n-C3:0) -> AMP + Propanoyl-CoA + Diphosphate  (cytosol)
   Genes: WP_092428095.1 or WP_092428827.1
2. (S)-Methylmalonate semialdehyde:NAD+ oxidoreductase (CoA-propanoylating), EC 1.2.1.27
   CoA + NAD+ + (S)-Methylmalonate semialdehyde -> CO2 + NADH + Propanoyl-CoA  (cytosol)
Subsystem: Propanoate metabolism

1. Adenylate kinase (Inorganic triphosphate), EC 2.7.4.3
   AMP + Inorganic triphosphate <-> ADP + Diphosphate  (cytosol)
   Genes: WP_092430164.1
2. CTP synthase  NH3, EC 6.3.4.2
   ATP + Ammonium + UTP -> ADP + CTP + 2 H+ + Phosphate  (cytosol)
   Genes: WP_092423954.1
Subsystem: Nucleotide Metabolism

1. 4 amino 5 hydroxymethyl 2 methylpyrimidine synthetase
   5-amino-1-(5-phospho-D-ribosyl)imidazole + H2O -> 4-Amino-5-hydroxymethyl-2-methylpyrimidine + Glycolaldehyde + 0.5 O2 + Phosphate  (cytosol)
   Genes: WP_092426649.1
Subsystem: Coenzymes and prosthetic groups

1. Phosphoribosylaminoimidazole carboxylase  ATP dependent
   5-amino-1-(5-phospho-D-ribosyl)imidazole + ATP + CO2 + H2O -> 5-amino-1-(5-phospho-D-ribosyl)imidazole-4-carboxylate + ADP + 2 H+ + Phosphate  (cytosol)
   Genes: WP_092426141.1 and WP_092426143.1
Subsystem: Purine metabolism (De novo)

1. D-alanine transaminase, EC 2.6.1.21
   2-Oxoglutarate + D-Alanine <-> D-Glutamate + Pyruvate  (cytosol)
   Genes: WP_092419456.1
Subsystem: Stickland Reaction

1. Aldehyde dehydrogenase  formaldehyde  NAD, EC 1.2.1.46
   Formaldehyde + H2O + NAD+ -> Formate + 2 H+ + NADH  (cytosol)
   Genes: WP_092428191.1
Subsystem: Redox Metabolism

1. S-adenosylmethione:2-demthylmenaquinone methyltransferase (menaquinone 8)
   2-Demethylmenaquinone 8 + S-Adenosyl-L-methionine + H+ -> S-Adenosyl-L-homocysteine + Menaquinol 8  (cytosol)
   Genes: WP_092429658.1
Subsystem: Ubiquinone Biosynthesis

1. Betaine-aldehyde dehydrogenase, EC 1.2.1.8
   Betaine aldehyde + H2O + NAD+ -> Glycine betaine + 2 H+ + NADH  (cytosol)
   Genes: WP_092420505.1 or WP_092428191.1
Subsystem: Glycine, serine and threonine metabolism

1. Betaine-aldehyde dehydrogenase, EC 1.2.1.8
   Betaine aldehyde + H2O + NADP+ -> Glycine betaine + 2 H+ + NADPH  (cytosol)
   Genes: WP_092420505.1 or WP_092428191.1
2. CHOLINE-SULFATASE-RXN, EC 3.1.6.6
   H2O + Choline sulfate -> Choline + H+ + Sulfate  (cytosol)
   Genes: WP_092422517.1
Subsystem: Alternate Carbon and Nitrogen source, Amines and Polyamines Metabolism

1. R R  butanediol dehydrogenase, EC 1.1.1.4
   NAD+ + R R 2 3 Butanediol <-> H+ + NADH + R Acetoin  (cytosol)
   Genes: WP_092428239.1 or WP_092430929.1
2. HCO3 equilibration reaction, EC 4.2.1.1
   CO2 + H2O <-> H+ + Bicarbonate  (cytosol)
   Genes: WP_092427829.1 (can also be spontaneous)
Subsystem: Butanoate metabolism

1. CDAPPA HP, EC 3.6.1.26
   H2O + CDP-Diacylglycerol Hp specific -> CMP + 2 H+ + Phosphatidic acid Hp specific  (cytosol)
2. DASYN HP, EC 2.7.7.41
   CTP + H+ + Phosphatidic acid Hp specific <-> Diphosphate + CDP-Diacylglycerol Hp specific  (cytosol)
   Genes: WP_092421463.1
Subsystem: Glycerolipid Synthesis

1. Choline dehydrogenase  FAD dependent, EC 1.1.99.1
   Choline + FAD -> Betaine aldehyde + FADH2  (cytosol)
   Genes: WP_092429678.1
Subsystem: Other function

1. Cyanate transport via proton symport
   Cyanate [extracellular space] + H+ [extracellular space] -> Cyanate [cytosol] + H+ [cytosol]
2. D-galactarte transport via proton symport, reversible
   D-Galactarate [extracellular space] + H+ [extracellular space] <-> D-Galactarate [cytosol] + H+ [cytosol]
Subsystem: Putative Transporters

1. Dihydroneopterin aldolase
   Dihydroneopterin -> Glycolaldehyde + 2 Amino 4 hydroxy 6 hydroxymethyl 7 8 dihydropteridine  (cytosol)
2. Dihydropteroate synthase
   4-Aminobenzoate + 2 Amino 4 hydroxy 6 hydroxymethyl 7 8 dihydropteridine -> Dihydropteroate + H2O  (cytosol)
   Genes: WP_092425049.1
Subsystem: Folate biosynthesis

1. 1,2-Dihydroxy-1,2-dihydrophenylacetyl-CoA Hydratase/Isomerase/Ketothiolase complex
   CoA + 2 H2O + 1,2-Dihydroxy-1,2-dihydrophenylacetyl-CoA -> (3S)-3-Hydroxyadipyl-CoA + Acetyl-CoA + H+ + H2  (cytosol)
   Genes: (WP_092426691.1 and WP_092428265.1 and WP_092428273.1) or (WP_092428265.1 and WP_092428273.1 and WP_092428287.1)
Subsystem: Phenylacetyl-CoA pathway

1. Formate dehydrogenase, EC 1.2.1.2
   Formate + NAD+ -> CO2 + NADH  (cytosol)
   Genes: WP_092424693.1 and WP_092424705.1
Subsystem: Methane metabolism

1. FMN reductase  NADPH dependent
   FMN + H+ + NADPH -> NADP+ + Flavin mononucleotide reduced  (cytosol)
Subsystem: Membrane bioenergetics

1. GGLUCT2
   5 L Glutamyl L alanine -> L-Alanine + 5-Oxoproline  (cytosol)
Subsystem: Membrane Metabolism

1. Beta-glucuronidase (tryptophanyl)
   H2O + Tryptophanyl-beta-D-glucuronide -> D-Glucuronate + H+ + L-Tryptophan  (cytosol)
2. Glucuronosyltransferase (tryptophanyl)
   L-Tryptophan + UDP-D-glucuronate <-> UDP + Tryptophanyl-beta-D-glucuronide  (cytosol)
Subsystem: Galactose metabolism

1. Glycolate dehydrogenase (NAD), EC 1.1.1.79
   Glyoxylate + H+ + NADH -> Glycolate + NAD+  (cytosol)
   Genes: WP_092420851.1 or WP_092423676.1 or WP_092424516.1 or WP_092429375.1 or WP_092429748.1
2. Glycolate dehydrogenase (NADP), EC 1.1.1.79
   Glyoxylate + H+ + NADPH -> Glycolate + NADP+  (cytosol)
   Genes: WP_092423676.1 or WP_092424516.1 or WP_092429375.1 or WP_092429748.1
Subsystem: Glyoxylate Metabolism

1. Glyoxalase I; Ni-dependent, EC 4.4.1.5
   (R)-S-Lactoylglutathione <-> Reduced glutathione + Methylglyoxal  (cytosol)
   Genes: WP_092422544.1
2. Phosphoribulokinase, EC 2.7.1.19
   ATP + D-Ribulose 5-phosphate -> ADP + H+ + D-Ribulose 1,5-bisphosphate  (cytosol)
Subsystem: Calvin cycle/Pentose phosphate pathway

1. Gnnuc, EC 3.2.2.8
   Guanosine + H2O -> Guanine + D-Ribose  (cytosol)
   Genes: WP_092421649.1
Subsystem: Purine metabolism

1. Glutathione peridoxase, EC 1.11.1.9
   2 Reduced glutathione + Hydrogen peroxide -> Oxidized glutathione + 2 H2O  (cytosol)
   Genes: WP_092430116.1
2. 5-Oxoproline amidohydrolase (ATP-hydrolysing) (ir), EC 3.5.2.9
   ATP + 2 H2O + 5-Oxoproline -> ADP + L-Glutamate + H+ + Phosphate  (cytosol)
   Genes: WP_092430689.1 or WP_092430856.1
Subsystem: Glutathione metabolism

1. Hydroxymethylglutaryl-CoA lyase, EC 4.1.3.4
   Hydroxymethylglutaryl CoA -> Acetoacetate + Acetyl-CoA  (cytosol)
   Genes: WP_092426474.1 or WP_092430376.1
Subsystem: Terpenoid backbone biosynthesis

1. B-ketoacyl synthetase (palmitate, n-C16:0), EC 2.3.1.85
   Acetyl-CoA + 20 H+ + 7 Malonyl-CoA + 14 NADPH -> 7 CO2 + 8 CoA + 6 H2O + Hexadecanoate (n-C16:0) + 14 NADP+  (cytosol)
   Genes: WP_092421623.1 and WP_092422034.1
Subsystem: Fatty acid elongation

1. Potassium transport out via proton antiport
   Potassium [cytosol] + H+ [extracellular space] -> H+ [cytosol] + Potassium [extracellular space]
   Genes: WP_092419897.1 or WP_092419903.1 or WP_092419906.1 or WP_092419909.1 or WP_092420590.1
Subsystem: Channel-type facilitator

1. Laminarinase (extracellular)
   14 H2O + Laminarin (n=30 repeat units, beta -1,3 glc) -> 15 Laminaribiose  (extracellular space)
   Genes: WP_092430497.1
Subsystem: Laminarine Metabolism

1. Alpha glucosidase, EC 3.2.1.20
   H2O + Maltose -> 2 D-Glucose  (cytosol)
   Genes: WP_092421553.1
Subsystem: Starch and sucrose metabolism

1. Myo Inositol 1 phosphate synthase, EC 5.5.1.4
   D-Glucose 6-phosphate -> 1D-myo-Inositol 1-phosphate  (cytosol)
Subsystem: Inositol phosphate metabolism

1. Methylmalonate-semialdehyde dehydrogenase (propanol), EC 1.2.1.87
   CoA + NAD+ + Propanal <-> H+ + NADH + Propanoyl-CoA  (cytosol)
   Genes: WP_092421042.1
Subsystem: 1 2 Propanediol Catabolism

1. Methylmalonate-semialdehyde dehydrogenase (malonic semialdehyde), EC 1.2.1.27
   CoA + Malonate semialdehyde + NAD+ -> Acetyl-CoA + CO2 + NADH  (cytosol)
   Genes: WP_092421042.1
Subsystem: Inositol Metabolism

1. MOTS
   Maltoheptaose -> Maltooligosyltrehalose  (cytosol)
   Genes: WP_092424340.1
2. MOTH
   H2O + Maltooligosyltrehalose -> Maltopentaose + Trehalose  (cytosol)
Subsystem: Sugar Metabolism

1. NADH dehydrogenase
   3 H+ [cytosol] + NADH [cytosol] + Ubiquinone [cytosol] -> NAD+ [cytosol] + 2 H+ [extracellular space] + Ubiquinol [cytosol]
   Genes: WP_092424695.1 or WP_092428089.1
2. Succinate dehydrogenase cytochrome b
   FADH2 + Ubiquinone -> FAD + Ubiquinol  (cytosol)
   Genes: WP_092426945.1
Subsystem: Energy Metabolism

1. Ammomnium proton dissociation
   H+ + Ammonia <-> Ammonium  (cytosol)
   Genes: none (spontaneous)
Subsystem: Other

1. Nucleoside-triphosphatase (ATP), EC 3.6.4.9
   ATP + H2O -> ADP + H+ + Phosphate  (cytosol)
   Genes: WP_092419376.1 or WP_092423560.1 or WP_092427353.1
2. ATP maintenance requirement, EC 3.6.1.15, 3.6.1.3, 3.6.1.5
   ATP + H2O -> ADP + H+ + Phosphate  (cytosol)
   Genes: none (spontaneous)
Subsystem: Biomass and maintenance functions

1. Ornithine transport via ABC system, EC 3.6.3.21
   ATP [cytosol] + H2O [cytosol] + Ornithine [extracellular space] -> ADP [cytosol] + H+ [cytosol] + Ornithine [cytosol] + Phosphate [cytosol]
   Genes: WP_092423938.1 and WP_092427178.1 and WP_092427180.1 and WP_092427183.1
Subsystem: ORN transport

1. Pyruvate dehydrogenase (lipoamide), EC 1.2.4.1
   H+ + Pyruvate + Lipoamide -> CO2 + S-Acetyldihydrolipoamide  (cytosol)
   Genes: WP_092426561.1 or WP_092428686.1
2. Pyruvate dehydrogenase (dihydrolipoamide) reversible, EC 2.3.1.12
   CoA + S-Acetyldihydrolipoamide <-> Acetyl-CoA + Dihydrolipoamide  (cytosol)
   Genes: WP_092428379.1
Subsystem: Gluconeogenesis

1. Phenylacetyl-CoA oxygenase/reductase
   H2 + O2 + Phenylacetyl-CoA -> 1,2-Dihydroxy-1,2-dihydrophenylacetyl-CoA  (cytosol)
   Genes: (WP_092426397.1 and WP_092428281.1 and WP_092428283.1 and WP_092428285.1 and WP_092430348.1) or (WP_092428277.1 and WP_092428279.1 and WP_092428281.1 and WP_092428283.1 and WP_092428285.1)
Subsystem: Phenylalanine metabolism

1. Polyphosphate kinase
   ATP + Diphosphate -> ADP + Inorganic triphosphate  (cytosol)
   Genes: WP_092420736.1 or WP_092423144.1
2. Polyphosphate kinase
   ATP + Phosphate -> ADP + Diphosphate  (cytosol)
   Genes: WP_092420736.1
Subsystem: Respiration

1. Pyridoxine oxidase, EC 1.4.3.5
   O2 + Pyridoxine -> Hydrogen peroxide + Pyridoxal  (cytosol)
   Genes: WP_092421247.1
Subsystem: Vitamin B6 metabolism

1. Pyridoxal oxidase, EC 1.4.3.5
   2 Hydrogen peroxide + Pyridoxamine -> 2 H2O + Ammonium + 0.5 O2 + Pyridoxal  (cytosol)
   Genes: WP_092421247.1
Subsystem: Pyridoxine Metabolism

1. Ribulose-bisphosphate carboxylase, EC 4.1.1.39
   O2 + D-Ribulose 1,5-bisphosphate -> 2-Phosphoglycolate + 3-Phospho-D-glycerate + 2 H+  (cytosol)
   Genes: WP_092424132.1 and WP_092424133.1
Subsystem: Carbon fixation

1. Ribitol transport in via proton symporter
   H+ [extracellular space] + Ribitol [extracellular space] -> H+ [cytosol] + Ribitol [cytosol]
2. Ribitol dehydrogenase, EC 1.1.1.56
   NAD+ + Ribitol <-> H+ + NADH + D-Ribulose  (cytosol)
   Genes: WP_092427066.1
Subsystem: Pentose and glucuronate interconversions

1. D-sorbitol transport via PEP:Pyr PTS
   Phosphoenolpyruvate [cytosol] + D-Sorbitol [extracellular space] -> Pyruvate [cytosol] + D-Sorbitol 6-phosphate [cytosol]
Subsystem: PEP-dependent transporter

1. D sorbitol transport in via proton symport
   H+ [extracellular space] + D-Sorbitol [extracellular space] -> H+ [cytosol] + D-Sorbitol [cytosol]
Subsystem: Secondary transporters

1. SHCHCS
   Isochorismate + Succinic semialdehyde -> 2-Succinyl-6-hydroxy-2,4-cyclohexadiene-1-carboxylate + Pyruvate  (cytosol)
Subsystem: Cofactor Metabolism

1. Sucrose-phosphate phosphatase, EC 3.1.3.24
   H2O + Sucrose 6-phosphate -> Phosphate + Sucrose  (cytosol)
   Genes: WP_092421301.1
Subsystem: Glycogen and sucrose metabolism

1. Serine-pyruvate aminotransferase, EC 2.6.1.51
   Pyruvate + L-Serine <-> L-Alanine + Hydroxypyruvate  (cytosol)
   Genes: WP_092428992.1 or WP_092431443.1
Subsystem: Alanine, aspartate and glutamate metabolism

1. Succinyl-coA reductase (NADPH), EC 1.2.1.76
   H+ + NADPH + Succinyl-CoA <-> CoA + NADP+ + Succinic semialdehyde  (cytosol)
   Genes: WP_092426226.1
Subsystem: Oxidoreduction of electron transfer metabolites

1. Succinate transport via ABC system
   ATP [cytosol] + H2O [cytosol] + Succinate [extracellular space] -> ADP [cytosol] + H+ [cytosol] + Phosphate [cytosol] + Succinate [cytosol]
   Genes: WP_092422599.1
Subsystem: SUCC transport

1. Hydrogen peroxide reductase (thioredoxin), EC 1.11.1.16
   Hydrogen peroxide + Reduced thioredoxin -> 2 H2O + Oxidized thioredoxin  (cytosol)
   Genes: (WP_066103331.1 and WP_092426568.1) or (WP_092426568.1 and WP_092427602.1)
Subsystem: Cofactor and Prosthetic Group Metabolism

1. Thiaminase, EC 3.5.99.2
   H2O + Thiamin -> 4-Amino-5-hydroxymethyl-2-methylpyrimidine + 4-Methyl-5-(2-hydroxyethyl)-thiazole + H+  (cytosol)
Subsystem: Thiamine metabolism

1. Tryptophan transaminase, EC 2.6.1.27
   2-Oxoglutarate + L-Tryptophan <-> L-Glutamate + Indolepyruvate  (cytosol)
   Genes: WP_092421230.1 or WP_092426058.1 or WP_092427385.1
Subsystem: Tryptophan metabolism

1. Urease, EC 3.5.1.5
   2 H+ + H2O + Urea -> CO2 + 2 Ammonium  (cytosol)
   Genes: WP_092425330.1 and WP_092425332.1 and WP_092425342.1
Subsystem: UREA CYCLE

1. Urea transport via ABC system (periplasm)
   ATP [cytosol] + H2O [cytosol] + Urea [periplasm] -> ADP [cytosol] + H+ [cytosol] + Phosphate [cytosol] + Urea [cytosol]
   Genes: WP_092421268.1 and WP_092428648.1 and WP_092428650.1 and WP_092428652.1 and WP_092428809.1
Subsystem: Transport, ABC system